Betaine biosynthesis via choline pathway in Rhizobium sophoriradicis

Class: Amine and polyamine biosynthesis. Proteins placed by automatic annotation (unreviewed entries).

Sub-pathway: betaine from betaine aldehyde
Step 1 of 1: betaine-aldehyde dehydrogenase (EC 1.2.1.8). Genes: betB (CPT34_21860, A0A2A5KPK6)
  betaine aldehyde + NAD(+) + H2O = glycine betaine + NADH + 2 H(+) [RHEA:15305]
Step 1 of 1: betaine-aldehyde dehydrogenase (EC 1.2.1.8); choline dehydrogenase (EC 1.1.99.1). Genes: betA (CPT34_21855, A0A2A5KPR0)
  betaine aldehyde + NAD(+) + H2O = glycine betaine + NADH + 2 H(+) [RHEA:15305]
  choline + A = betaine aldehyde + AH2 [RHEA:17433]

Not placed at a step:
Other members. Genes: betI (CPT34_21865, A0A2A5KPW9)
